Organism: Nocardioides cavernaquae. Proteins placed by automatic annotation (unreviewed entries).

Sub-pathway: 1-deoxy-D-xylulose 5-phosphate from D-glyceraldehyde 3-phosphate and pyruvate
Step 1 of 1: 1-deoxy-D-xylulose-5-phosphate synthase (EC 2.2.1.7). Genes: dxs (D4739_13235, A0A3A5HCA0)
  D-glyceraldehyde 3-phosphate + pyruvate + H(+) = 1-deoxy-D-xylulose 5-phosphate + CO2 [RHEA:12605]

Pathway: 1-deoxy-D-xylulose 5-phosphate biosynthesis (metabolic intermediate biosynthesis) in Nocardioides cavernaquae.
